Organism: Alkaliphilus metalliredigens QYMF. Proteins placed by automatic annotation (unreviewed entries).

Sub-pathway: D-ribulose 5-phosphate from D-glucose 6-phosphate (oxidative stage)
Step 1 of 3: glucose-6-phosphate dehydrogenase (NADP(+)) (EC 1.1.1.49); glucose-6-phosphate dehydrogenase [NAD(P)(+)] (EC 1.1.1.363). Genes: zwf (Amet_3468, A6TTS8)
  D-glucose 6-phosphate + NADP(+) = 6-phospho-D-glucono-1,5-lactone + NADPH + H(+) [RHEA:15841]
Step 2 of 3: 6-phosphogluconolactonase (EC 3.1.1.31). Genes: pgl (Amet_3470, A6TTT0)
  6-phospho-D-glucono-1,5-lactone + H2O = 6-phospho-D-gluconate + H(+) [RHEA:12556]

Pathway: pentose phosphate pathway (carbohydrate degradation) in Alkaliphilus metalliredigens QYMF.
